# Protein homeostasis > proteolysis > serine-type peptidase activities > S49-class plastidial protease (SppA)

Organism: Trifolium pratense
Source: MapMan bin assignment (PLAZA 5.0)

Genes assigned to this bin (3):
- TPR.G1988
- TPR.G15309
- TPR.G2020

Identifier: 19.4.2.5
Parent bin: Protein homeostasis > proteolysis > serine-type peptidase activities
